Target: PKD1
Organism: Homo sapiens
Evidence: text mining, prediction, high-throughput screens or automatic expansion of pathway diagrams; not curated as such by hand
Identifier: P98161
Protein name: Polycystin-1

Text-mined or predicted regulation:
1. F2RL1 (Proteinase-activated receptor 2) acts on PKD1 [Sparser; PMID 21993564]
2. IRAK4 (Interleukin-1 receptor-associated kinase 4) acts on PKD1 [REACH; PMID 28461572]
3. NTS (Neurotensin/neuromedin N) acts on PKD1 [REACH; PMID 20082306]
4. PMAIP1 (Phorbol-12-myristate-13-acetate-induced protein 1) acts on PKD1 [Sparser; PMID 25874616]
5. SP1 (Transcription factor Sp1) induces transcription of PKD1 [ExTRI, GEREDB; PMID 15770226, 17890878, 18922886]
6. HNF4A (Hepatocyte nuclear factor 4-alpha) induces transcription of PKD1 [ExTRI; PMID 12048202, 22178500]
7. THRA (Thyroid hormone receptor alpha) induces transcription of PKD1 [ExTRI; PMID 11120670, 15291740]
8. TP53 (Cellular tumor antigen p53) induces transcription of PKD1 [ExTRI; PMID 16931520, 20388565]
9. AR (Androgen receptor) induces transcription of PKD1 [ExTRI, RegNetwork, TRED, DoRothEA confidence D; PMID 18602367]
10. ATF1 (Cyclic AMP-dependent transcription factor ATF-1) induces transcription of PKD1 [ExTRI; PMID 8999965]
11. DDIT3 (DNA damage-inducible transcript 3 protein) induces transcription of PKD1 [ExTRI; PMID 22178500]
12. DDIT3 (DDIT3 upstream open reading frame protein) induces transcription of PKD1 [ExTRI; PMID 22178500]
13. GATA4 (Transcription factor GATA-4) induces transcription of PKD1 [ExTRI; PMID 21971046]
14. NFKB1 complex induces transcription of PKD1 [ExTRI; PMID 7706261]
15. NFKB1+NFKB2 complex induces transcription of PKD1 [ExTRI; PMID 7706261]
16. NFKB1+REL complex induces transcription of PKD1 [ExTRI; PMID 7706261]
17. NFKB1+RELA complex induces transcription of PKD1 [ExTRI; PMID 7706261]
18. NFKB1+RELB complex induces transcription of PKD1 [ExTRI; PMID 7706261]
19. NFKB2 complex induces transcription of PKD1 [ExTRI; PMID 7706261]
20. NFKB2+REL complex induces transcription of PKD1 [ExTRI; PMID 7706261]
21. NFKB2+RELA complex induces transcription of PKD1 [ExTRI; PMID 7706261]
22. NFKB2+RELB complex induces transcription of PKD1 [ExTRI; PMID 7706261]
23. NKX2-5 (Homeobox protein Nkx-2.5) induces transcription of PKD1 [ExTRI; PMID 21971046]
24. NR1I3 (Nuclear receptor subfamily 1 group I member 3) induces transcription of PKD1 [ExTRI; PMID 16109766]
25. NR4A1 (Nuclear receptor subfamily 4immunitygroup A member 1) induces transcription of PKD1 [ExTRI; PMID 15623513]
26. PAX6 (Paired box protein Pax-6) induces transcription of PKD1 [ExTRI; PMID 22403172]
27. PDX1 (Pancreas/duodenum homeobox protein 1) induces transcription of PKD1 [ExTRI; PMID 22403172]
28. REL complex induces transcription of PKD1 [ExTRI; PMID 7706261]
29. RELA complex induces transcription of PKD1 [ExTRI; PMID 7706261]
30. RELA+RELB complex induces transcription of PKD1 [ExTRI; PMID 7706261]
31. RELB complex induces transcription of PKD1 [ExTRI; PMID 7706261]
32. REL+RELA complex induces transcription of PKD1 [ExTRI; PMID 7706261]
33. REL+RELB complex induces transcription of PKD1 [ExTRI; PMID 7706261]
34. SPI1 (Transcription factor PU.1) induces transcription of PKD1 [ExTRI; PMID 9334192]
35. ZNF148 (Zinc finger protein 148) induces transcription of PKD1 [ExTRI; PMID 15770226]
36. Transcription factors without a cited paper, each regulates transcription of PKD1: CTCF, E2F1, ETS1, FOXP1, GATA3, TFAP2C [PAZAR, DoRothEA confidence D]; EGR1 [JASPAR, PAZAR, DoRothEA confidence C]
37. Phosphorylation at Ser744 by NTS [REACH; PMID 20082306]; IRAK4 [REACH; PMID 28461572]
38. Phosphorylation at Ser748 by IRAK4 [REACH; PMID 28461572]
39. Phosphorylation at Ser916 by PKD1 [REACH, RLIMS-P; PMID 16651260, 20444281, 21998636, 23028574, 24086585, 24740233, 28228588, 30419840]; PRKCD [REACH; PMID 21696630]; F2RL1 [Sparser; PMID 21993564]; PMAIP1 [Sparser; PMID 25874616]
40. Phosphorylation at Ser4252 by PRKX [REACH; PMID 17980165]